Sulfur metabolism in Neodiprion lecontei

Class: Energy metabolism. Proteins placed by automatic annotation (unreviewed entries).

Other members. Genes: LOC107227757 (A0A6J0CDG7)
